A KEGG organism pathway
Organism: Mesitornis unicolor (brown roatelo) (Eukaryotes > Animals > Birds > other Neoaves)
Projected from a reference pathway through KEGG orthologs, so not all of it need apply to this organism.

Interactions and regulation (reference wiring, genes placed by orthology):
EGF activates EGFR.
EGFR activates PLCG2/104539252 [PLCG1]/104547382 [PLCG1], CRKL/CRK and SHC3/SHC4 by phosphorylation.
EGFR activates SRC and GRB2.
PLCG2/104539252 [PLCG1]/104547382 [PLCG1] is linked to CAMK2A/104538140 [CAMK2]/104543446 [CAMK2] via D-myo-Inositol 1,4,5-trisphosphate.
PLCG2/104539252 [PLCG1]/104547382 [PLCG1] is linked to 104547069 [PRKCA] via Diacylglycerol.
CRKL/CRK activates ABL1/ABL2.
SHC3/SHC4 activates GRB2.
GRB2 activates SOS2/104539365 [SOS].
SOS2/104539365 [SOS] activates KRAS/NRAS/104544529 [HRAS].
KRAS/NRAS/104544529 [HRAS] activates RAF1/104543796 [BRAF].
RAF1/104543796 [BRAF] activates MAP2K1/MAP2K2 by phosphorylation.
MAP2K1/MAP2K2 activates 104534766 [ERK] by phosphorylation.
GRB2 activates GAB1.
GAB1 activates PIK3CA group (PIK3CA, PIK3CB, PIK3CD, PIK3R1, PIK3R3, PIK3R2).
PIK3CA group is linked to AKT3/104543356 [AKT] via Phosphatidylinositol-3,4,5-trisphosphate.
AKT3/104543356 [AKT] activates MTOR by phosphorylation.
AKT3/104543356 [AKT] inhibits 104538329 [GSK3B] and CDKN1A/CDKN1B by phosphorylation.
MTOR activates RPS6KB1 by phosphorylation.
MTOR inhibits EIF4EBP1 by phosphorylation.
EGFR activates PLCG2/104539252 [PLCG1]/104547382 [PLCG1], CBL/104539755 [CBLB] and CRKL/CRK by phosphorylation.
EGFR activates SRC and GRB2.
EGFR acts indirectly on NCK2.
NCK2 activates PAK1 group (PAK1, PAK2, PAK3, PAK5, PAK6).
PAK1 group acts indirectly on 104546836 [MAP2K4].
104546836 [MAP2K4] activates MAPK9/104544253 [JNK] by phosphorylation.
MAPK9/104544253 [JNK] activates JUN by phosphorylation.
AREG activates EGFR.
BTC activates EGFR.
HBEGF activates EGFR.
EREG activates EGFR.

Genes:
EGF (104538737): pro-epidermal growth factor [K04357]
AREG (104548392): amphiregulin [K09782]
EGFR (104540611): epidermal growth factor receptor [K04361; EC 2.7.10.1]
104539252: 1-phosphatidylinositol 4,5-bisphosphate phosphodiesterase gamma-1-like [K01116; EC 3.1.4.11]
104547382: 1-phosphatidylinositol 4,5-bisphosphate phosphodiesterase gamma-1 [K01116; EC 3.1.4.11]
PLCG2 (104543108): LOW QUALITY PROTEIN: 1-phosphatidylinositol 4,5-bisphosphate phosphodiesterase gamma-2 [K05859; EC 3.1.4.11]
104538140: calcium/calmodulin-dependent protein kinase type II subunit gamma [K04515; EC 2.7.11.17]
CAMK2A (104537205): calcium/calmodulin-dependent protein kinase type II subunit alpha isoform X1 [K04515; EC 2.7.11.17]
104543446: calcium/calmodulin-dependent protein kinase type II subunit delta [K04515; EC 2.7.11.17]
104547069: protein kinase C alpha type [K02677; EC 2.7.11.13]
CBL (104542704): E3 ubiquitin-protein ligase CBL [K04707; EC 2.3.2.27]
104539755: E3 ubiquitin-protein ligase CBL-B-like [K22517; EC 2.3.2.27]
SRC (104541279): proto-oncogene tyrosine-protein kinase Src [K05704; EC 2.7.10.2]
CRKL (104543994): crk-like protein [K04438]
CRK (104545607): adapter molecule crk [K04438]
ABL1 (104540363): tyrosine-protein kinase ABL1 [K06619; EC 2.7.10.2]
ABL2 (104534078): Abelson tyrosine-protein kinase 2 [K08887; EC 2.7.10.2]
NCK2 (104536662): cytoplasmic protein NCK2 [K19862]
PAK1 (104544943): serine/threonine-protein kinase PAK 1 isoform X1 [K04409; EC 2.7.11.1]
PAK2 (104541729): serine/threonine-protein kinase PAK 2 isoform X1 [K04410; EC 2.7.11.1]
PAK3 (104539351): serine/threonine-protein kinase PAK 3 isoform X1 [K05733; EC 2.7.11.1]
PAK5 (104538305): serine/threonine-protein kinase PAK 7 [K05736; EC 2.7.11.1]
PAK6 (104542192): serine/threonine-protein kinase PAK 6 isoform X1 [K05735; EC 2.7.11.1]
104546836: LOW QUALITY PROTEIN: dual specificity mitogen-activated protein kinase kinase 4-like [K04430; EC 2.7.12.2]
104544253: mitogen-activated protein kinase 10 isoform X1 [K04440; EC 2.7.11.24]
MAPK9 (104534693): mitogen-activated protein kinase 9 isoform X1 [K04440; EC 2.7.11.24]
JUN (104535854): transcription factor AP-1 [K04448]
BTC (104536273): probetacellulin [K09783]
HBEGF (104535231): proheparin-binding EGF-like growth factor [K08523]
EREG (104547919): proepiregulin [K09784]
SHC3 (104537582): SHC-transforming protein 3 [K17448]
SHC4 (104546219): SHC-transforming protein 4 [K17449]
GRB2 (104538758): growth factor receptor-bound protein 2 isoform X1 [K04364]
104539365: son of sevenless homolog 1-like [K03099]
SOS2 (104547315): son of sevenless homolog 2 [K03099]
104544529: GTPase HRas [K02833]
KRAS (104537075): GTPase KRas isoform X1 [K07827]
NRAS (104535039): GTPase NRas [K07828]
104543796: serine/threonine-protein kinase B-raf [K04365; EC 2.7.11.1]
RAF1 (104541372): RAF proto-oncogene serine/threonine-protein kinase isoform X1 [K04366; EC 2.7.11.1]
MAP2K1 (104546901): dual specificity mitogen-activated protein kinase kinase 1 [K04368; EC 2.7.12.2]
MAP2K2 (104540075): dual specificity mitogen-activated protein kinase kinase 2 [K04369; EC 2.7.12.2]
104534766: mitogen-activated protein kinase 1 [K04371; EC 2.7.11.24]
GAB1 (104541180): GRB2-associated-binding protein 1 [K09593]
NRG4 (104541037): pro-neuregulin-4, membrane-bound isoform [K05458]
PIK3CA (104539124): phosphatidylinositol 4,5-bisphosphate 3-kinase catalytic subunit alpha isoform [K00922; EC 2.7.1.153]
PIK3CB (104533994): phosphatidylinositol 4,5-bisphosphate 3-kinase catalytic subunit beta isoform isoform X1 [K00922; EC 2.7.1.153]
PIK3CD (104536105): phosphatidylinositol 4,5-bisphosphate 3-kinase catalytic subunit delta isoform [K00922; EC 2.7.1.153]
PIK3R1 (104544758): phosphatidylinositol 3-kinase regulatory subunit alpha isoform X1 [K02649]
PIK3R3 (104542097): phosphatidylinositol 3-kinase regulatory subunit gamma [K02649]
PIK3R2 (104543772): phosphatidylinositol 3-kinase regulatory subunit beta isoform X1 [K02649]
AKT3 (104545762): RAC-gamma serine/threonine-protein kinase isoform X1 [K04456; EC 2.7.11.1]
104543356: RAC-beta serine/threonine-protein kinase [K04456; EC 2.7.11.1]
MTOR (104548336): serine/threonine-protein kinase mTOR [K07203; EC 2.7.11.1]
RPS6KB1 (104536107): ribosomal protein S6 kinase beta-1 isoform X1 [K04688; EC 2.7.11.1]
EIF4EBP1 (104548110): eukaryotic translation initiation factor 4E-binding protein 1 [K07205]
104538329: glycogen synthase kinase-3 beta [K03083; EC 2.7.11.26]
CDKN1A (104547174): cyclin-dependent kinase inhibitor 1 [K06625]
CDKN1B (104548622): cyclin-dependent kinase inhibitor 1B [K06625]

Name of this pathway: ErbB signaling pathway - Mesitornis unicolor (brown roatelo)
KEGG pathway mui04012
Class: Environmental Information Processing > Signal transduction

The ErbB family of receptor tyrosine kinases (RTKs) couples binding of extracellular growth factor ligands to intracellular signaling pathways regulating diverse biologic responses, including proliferation, differentiation, cell motility, and survival. Ligand binding to the four closely related members of this RTK family -epidermal growth factor receptor (EGFR, also known as ErbB-1 or HER1), ErbB-2 (HER2), ErbB-3 (HER3), and ErbB-4 (HER4)-induces the formation of receptor homo- and heterodimers and the activation of the intrinsic kinase domain, resulting in phosphorylation on specific tyrosine residues (pY) within the cytoplasmic tail. Signaling effectors containing binding pockets for pY-containing peptides are recruited to activated receptors and induce the various signaling pathways. The Shc- and/or Grb2-activated mitogen-activated protein kinase (MAPK) pathway is a common target downstream of all ErbB receptors. Similarly, the phosphatidylinositol-3-kinase (PI-3K) pathway is directly or indirectly activated by most ErbBs. Several cytoplasmic docking proteins appear to be recruited by specific ErbB receptors and less exploited by others. These include the adaptors Crk, Nck, the phospholipase C gamma (PLCgamma), the intracellular tyrosine kinase Src, or the Cbl E3 ubiquitin protein ligase.
